AGORA2 Extibacter muris DSM 28560: Inositol phosphate metabolism
Organism: Extibacter muris DSM 28560
4 reactions and 4 genes.

- Water + 1D-myo-inositol 1-phosphate(2-) → myo-inositol + hydrogenphosphate in the cytosol. Myo-Inositol 1-Phosphatase (EC 3.1.3.25), encoded by Extibacter_muris_DSM_28560__.RAST.CDS.2216 or Extibacter_muris_DSM_28560__.RAST.CDS.1075 or Extibacter_muris_DSM_28560__.RAST.CDS.268.
- myo-inositol + Nicotinamide adenine dinucleotide → 2-Inosose + proton + Nicotinamide adenine dinucleotide - reduced in the cytosol. inositol 2 dehydrogenase (EC 1.1.1.18), encoded by Extibacter_muris_DSM_28560__.RAST.CDS.439.
- Water + 1D-myo-inositol 3-phosphate(2-) → myo-inositol + hydrogenphosphate in the cytosol. Myo-Inositol 3-Phosphatase (EC 3.1.3.25), encoded by Extibacter_muris_DSM_28560__.RAST.CDS.2216 or Extibacter_muris_DSM_28560__.RAST.CDS.1075 or Extibacter_muris_DSM_28560__.RAST.CDS.268.
- Water + 1D-myo-inositol 4-phosphate(2-) → myo-inositol + hydrogenphosphate in the cytosol. Myo-Inositol 4-Phosphatase (EC 3.1.3.25), encoded by Extibacter_muris_DSM_28560__.RAST.CDS.2216 or Extibacter_muris_DSM_28560__.RAST.CDS.268 or Extibacter_muris_DSM_28560__.RAST.CDS.1075.

Genes: Extibacter_muris_DSM_28560__.RAST.CDS.439, Extibacter_muris_DSM_28560__.RAST.CDS.2216, Extibacter_muris_DSM_28560__.RAST.CDS.1075, Extibacter_muris_DSM_28560__.RAST.CDS.268